# Terpenoid backbone biosynthesis - Fulvivirga maritima
KEGG pathway fmm00900
Organism: Fulvivirga maritima (Prokaryotes > Bacteria > Bacteroidota > Fulvivirga)
Projected from a reference pathway through KEGG orthologs, so not all of it need apply to this organism.
Class: Metabolism > Metabolism of terpenoids and polyketides

Terpenoids, also known as isoprenoids, are a large class of natural products consisting of isoprene (C5) units. There are two biosynthetic pathways, the mevalonate pathway and the non-mevalonate pathway or the MEP/DOXP pathway, for the terpenoid building blocks: isopentenyl diphosphate (IPP) and dimethylallyl diphosphate (DMAPP). The action of prenyltransferases then generates higher-order building blocks: geranyl diphosphate (GPP), farsenyl diphosphate (FPP), and geranylgeranyl diphosphate (GGPP), which are the precursors of monoterpenoids (C10), sesquiterpenoids (C15), and diterpenoids (C20), respectively. Condensation of these building blocks gives rise to the precursors of sterols (C30) and carotenoids (C40). The MEP/DOXP pathway is absent in higher animals and fungi, but in green plants the MEP/DOXP and mevalonate pathways co-exist in separate cellular compartments. The MEP/DOXP pathway, operating in the plastids, is responsible for the formation of essential oil monoterpenes and linalyl acetate, some sesquiterpenes, diterpenes, and carotenoids and phytol. The mevalonate pathway, operating in the cytosol, gives rise to triterpenes, sterols, and most sesquiterpenes.

## C5 isoprenoid biosynthesis, non-mevalonate pathway (module M00096, complete in this genome)
1) D-Glyceraldehyde 3-phosphate + Pyruvate <=> 1-Deoxy-D-xylulose 5-phosphate. Pyruvate + D-Glyceraldehyde 3-phosphate <=> 1-Deoxy-D-xylulose 5-phosphate + CO2 (R05636, EC 2.2.1.7). Catalysed by 1-deoxy-D-xylulose-5-phosphate synthase: dxs (LVD15_07255).
2) 1-Deoxy-D-xylulose 5-phosphate => 2-C-Methyl-D-erythritol 4-phosphate. 2-C-Methyl-D-erythritol 4-phosphate + NADP+ <=> 1-Deoxy-D-xylulose 5-phosphate + NADPH + H+ (R05688, EC 1.1.1.267). Catalysed by 1-deoxy-D-xylulose-5-phosphate reductoisomerase: LVD15_12535.
3) 2-C-Methyl-D-erythritol 4-phosphate => 4-(Cytidine 5'-diphospho)-2-C-methyl-D-erythritol. 2-C-Methyl-D-erythritol 4-phosphate + CTP <=> 4-(Cytidine 5'-diphospho)-2-C-methyl-D-erythritol + Diphosphate (R05633, EC 2.7.7.60). Catalysed by 2-C-methyl-D-erythritol 4-phosphate cytidylyltransferase: LVD15_11460.
4) 4-(Cytidine 5'-diphospho)-2-C-methyl-D-erythritol => 2-Phospho-4-(cytidine 5'-diphospho)-2-C-methyl-D-erythritol. 4-(Cytidine 5'-diphospho)-2-C-methyl-D-erythritol + ATP <=> 2-Phospho-4-(cytidine 5'-diphospho)-2-C-methyl-D-erythritol + ADP (R05634, EC 2.7.1.148). Catalysed by 4-diphosphocytidyl-2-C-methyl-D-erythritol kinase: ispE (LVD15_24970).
5) 2-Phospho-4-(cytidine 5'-diphospho)-2-C-methyl-D-erythritol => 2-C-Methyl-D-erythritol 2,4-cyclodiphosphate. 2-Phospho-4-(cytidine 5'-diphospho)-2-C-methyl-D-erythritol <=> 2-C-Methyl-D-erythritol 2,4-cyclodiphosphate + CMP (R05637, EC 4.6.1.12). Catalysed by 2-C-methyl-D-erythritol 2,4-cyclodiphosphate synthase: ispF (LVD15_09400).
6) 2-C-Methyl-D-erythritol 2,4-cyclodiphosphate => 1-Hydroxy-2-methyl-2-butenyl 4-diphosphate. 2-C-Methyl-D-erythritol 2,4-cyclodiphosphate + 2 Reduced ferredoxin <=> 1-Hydroxy-2-methyl-2-butenyl 4-diphosphate + H2O + 2 Oxidized ferredoxin (R08689, EC 1.17.7.1). Catalysed by (E)-4-hydroxy-3-methylbut-2-enyl-diphosphate synthase: ispG (LVD15_15965). Alternatively: 1-Hydroxy-2-methyl-2-butenyl 4-diphosphate + H2O + Oxidized flavodoxin <=> 2-C-Methyl-D-erythritol 2,4-cyclodiphosphate + Reduced flavodoxin (R10859, EC 1.17.7.3). Catalysed by (E)-4-hydroxy-3-methylbut-2-enyl-diphosphate synthase: ispG.
7) 1-Hydroxy-2-methyl-2-butenyl 4-diphosphate => Isopentenyl diphosphate. 1-Hydroxy-2-methyl-2-butenyl 4-diphosphate + 2 Reduced ferredoxin + 2 H+ <=> Isopentenyl diphosphate + 2 Oxidized ferredoxin + H2O (R05884, EC 1.17.7.4). Catalysed by 4-hydroxy-3-methylbut-2-en-1-yl diphosphate reductase: LVD15_06850.
8) Isopentenyl diphosphate <=> Dimethylallyl diphosphate (R01123, EC 5.3.3.2). Catalysed by isopentenyl-diphosphate Delta-isomerase: idi (LVD15_25350).

## C10-C20 isoprenoid biosynthesis, bacteria (module M00364, complete in this genome)
1) Dimethylallyl diphosphate + Isopentenyl diphosphate => Geranyl diphosphate. Dimethylallyl diphosphate + Isopentenyl diphosphate <=> Diphosphate + Geranyl diphosphate (R01658, EC 2.5.1.1). Catalysed by geranylgeranyl diphosphate synthase, type II: LVD15_07415.
2) Geranyl diphosphate + Isopentenyl diphosphate => trans,trans-Farnesyl diphosphate. Geranyl diphosphate + Isopentenyl diphosphate <=> Diphosphate + trans,trans-Farnesyl diphosphate (R02003, EC 2.5.1.10). Catalysed by geranylgeranyl diphosphate synthase, type II: LVD15_07415.
3) trans,trans-Farnesyl diphosphate + Isopentenyl diphosphate => Geranylgeranyl diphosphate. trans,trans-Farnesyl diphosphate + Isopentenyl diphosphate <=> Diphosphate + Geranylgeranyl diphosphate (R02061, EC 2.5.1.29). Catalysed by geranylgeranyl diphosphate synthase, type II: LVD15_07415.

## Further reactions
- Acetyl-CoA <=> Acetoacetyl-CoA. 2 Acetyl-CoA <=> CoA + Acetoacetyl-CoA (R00238, EC 2.3.1.9). Catalysed by acetyl-CoA C-acetyltransferase: LVD15_26510.
- 1-Hydroxy-2-methyl-2-butenyl 4-diphosphate => Dimethylallyl diphosphate. Dimethylallyl diphosphate + 2 Oxidized ferredoxin + H2O <=> 1-Hydroxy-2-methyl-2-butenyl 4-diphosphate + 2 Reduced ferredoxin + 2 H+ (R08210, EC 1.17.7.4). Catalysed by 4-hydroxy-3-methylbut-2-en-1-yl diphosphate reductase: LVD15_06850.
- trans,trans-Farnesyl diphosphate => di-trans,poly-cis-Undecaprenyl diphosphate. trans,trans-Farnesyl diphosphate + 8 Isopentenyl diphosphate <=> di-trans,poly-cis-Undecaprenyl diphosphate + 8 Diphosphate (R06447, EC 2.5.1.31). Catalysed by undecaprenyl diphosphate synthase: LVD15_05445.
- trans,trans-Farnesyl diphosphate => all-trans-Octaprenyl diphosphate. trans,trans-Farnesyl diphosphate + 5 Isopentenyl diphosphate <=> all-trans-Octaprenyl diphosphate + 5 Diphosphate (R09248, EC 2.5.1.90). Catalysed by octaprenyl-diphosphate synthase: LVD15_02040.
- S-Farnesyl protein => Protein C-terminal S-farnesyl-L-cysteine. S-Farnesyl protein + H2O <=> Protein C-terminal S-farnesyl-L-cysteine + Peptide (R09845, EC 3.4.24.84). Catalysed by STE24 endopeptidase: LVD15_00530.

## Modules complete in this genome
- C10-C20 isoprenoid biosynthesis, bacteria (M00364)
- C5 isoprenoid biosynthesis, non-mevalonate pathway (M00096)
